Organism: Asparagus officinalis. Proteins placed by automatic annotation (unreviewed entries).

Sub-pathway: allantoate from (S)-allantoin
Step 1 of 1: allantoinase (EC 3.5.2.5). Genes: A4U43_C01F9170 (A0A5P1FNL1)
  (S)-allantoin + H2O = allantoate + H(+) [RHEA:17029]

Pathway: (S)-allantoin degradation (nitrogen metabolism) in Asparagus officinalis.
